Pyruvate metabolism - Streptococcus tangpeifui
KEGG pathway stag00620
Organism: Streptococcus tangpeifui (Prokaryotes > Bacteria > Bacilli > Streptococcus)
The steps and any description are KEGG's general ones. This genome's genes are matched to them by orthology.
Only part of this genome's gene assignments is listed here.
Class: Metabolism > Carbohydrate metabolism

Reactions:
- [Dihydrolipoyllysine-residue acetyltransferase] S-acetyldihydrolipoyllysine <=> Acetyl-CoA + Enzyme N6-(dihydrolipoyl)lysine. Acetyl-CoA + Enzyme N6-(dihydrolipoyl)lysine <=> CoA + [Dihydrolipoyllysine-residue acetyltransferase] S-acetyldihydrolipoyllysine (R02569, EC 2.3.1.12). Catalysed by pyruvate dehydrogenase E2 component (dihydrolipoyllysine-residue acetyltransferase): ACFSN5_03230.
- Enzyme N6-(dihydrolipoyl)lysine <=> Enzyme N6-(lipoyl)lysine. Enzyme N6-(dihydrolipoyl)lysine + NAD+ <=> Enzyme N6-(lipoyl)lysine + NADH + H+ (R07618, EC 1.8.1.4). Catalysed by dihydrolipoyl dehydrogenase: lpdA (ACFSN5_03235).
- Phosphoenolpyruvate => Oxaloacetate. Orthophosphate + Oxaloacetate <=> H2O + Phosphoenolpyruvate + CO2 (R00345, EC 4.1.1.31). Catalysed by phosphoenolpyruvate carboxylase: ppc (ACFSN5_07510).
- Acetyl-CoA <=> Acetyl phosphate. Acetyl-CoA + Orthophosphate <=> CoA + Acetyl phosphate (R00230, EC 2.3.1.8). Catalysed by phosphate acetyltransferase: pta (ACFSN5_04415).
- Phosphoenolpyruvate => Pyruvate. ATP + Pyruvate <=> ADP + Phosphoenolpyruvate (R00200, EC 2.7.1.40). Catalysed by pyruvate kinase: pyk (ACFSN5_06465).
- Acetyl phosphate => Acetate. Acetyl phosphate + H2O <=> Acetate + Orthophosphate (R00317, EC 3.6.1.7). Catalysed by acylphosphatase: ACFSN5_02695.
- Acetyl-CoA + Formate <=> Pyruvate. Acetyl-CoA + Formate <=> CoA + Pyruvate (R00212, EC 2.3.1.54). Catalysed by formate C-acetyltransferase: pflB (ACFSN5_01770).
- Acetyl-CoA => Malonyl-CoA. ATP + Acetyl-CoA + HCO3- <=> ADP + Orthophosphate + Malonyl-CoA (R00742, EC 6.4.1.2). Catalysed by acetyl-CoA carboxylase carboxyl transferase subunit beta: accD (ACFSN5_09175); acetyl-CoA carboxylase biotin carboxyl carrier protein: accB (ACFSN5_09190).
- Phosphoenolpyruvate => Pyruvate. Nucleoside triphosphate + Pyruvate <=> NDP + Phosphoenolpyruvate (R02320, EC 2.7.1.40). Catalysed by pyruvate kinase: pyk.
- (S)-Malate => (S)-Lactate. (S)-Malate <=> (S)-Lactate + CO2 (R11074, EC 4.1.1.101). Catalysed by malolactic enzyme: ACFSN5_07200.
- Acetaldehyde <=> Acetyl-CoA. Acetaldehyde + CoA + NAD+ <=> Acetyl-CoA + NADH + H+ (R00228, EC 1.2.1.10). Catalysed by acetaldehyde dehydrogenase / alcohol dehydrogenase: adhE (ACFSN5_09285).
- Ethanol <=> Acetaldehyde. Ethanol + NAD+ <=> Acetaldehyde + NADH + H+ (R00754, EC 1.1.1.1). Catalysed by acetaldehyde dehydrogenase / alcohol dehydrogenase: adhE; alcohol dehydrogenase, propanol-preferring: adhP (ACFSN5_07860).

Modules complete in this genome:
- Phosphate acetyltransferase-acetate kinase pathway, acetyl-CoA => acetate (M00579)
